Viral life cycle - HIV-1 - Providencia zhejiangensis
KEGG pathway pzn03250
Organism: Providencia zhejiangensis (Prokaryotes > Bacteria > Enterobacteria > Providencia)
Projected from a reference pathway through KEGG orthologs, so not all of it need apply to this organism.
Only part of this genome's gene assignments is listed here.
Class: Genetic Information Processing > Information processing in viruses

Genes
  ppiA (ACE2AM_01535): peptidyl-prolyl cis-trans isomerase A (cyclophilin A) [K03767; EC 5.2.1.8]
